Terpenoid backbone biosynthesis in Gardnerella sp. DNF01162
Subsystem of 1973155.3 (emmamglass/bacterialvaginosis_interactions), a genome-scale metabolic model of Gardnerella sp. DNF01162. It holds 9 reactions and 6 genes.
The model file names no subsystems; reactions are grouped by the subsystem or pathway that their identifiers have in BiGG, VMH, KEGG or MetaCyc, so a group may be only a fragment of its pathway.
Identifiers like mtho:MOTHE_c13140 are KEGG genes, often of other species, which seem to stand in for this genome's matching genes.

1. (E)-4-hydroxy-3-methylbut-2-en-1-yl diphosphate reductase (rxn26481_c), EC 1.17.1.2
   1-Hydroxy-2-methyl-2-butenyl 4-diphosphate + NADH + H+ → H2O + NAD + DMAPP  (cytosol)
   Genes: mtho:MOTHE_c13140

2. (2E,6E)-farnesyl diphosphate synthetase (rxn38135_c), EC 2.5.1.1
   DMAPP + Isopentenyldiphosphate → PPi + H+ + Geranyldiphosphate  (cytosol)
   Genes: gva:HMPREF0424_0690

3. (2E,6E)-farnesyl diphosphate synthase (rxn38104_c), EC 2.5.1.10
   Isopentenyldiphosphate + Geranyldiphosphate → Farnesyldiphosphate + PPi + H+  (cytosol)
   Genes: gva:HMPREF0424_0690

4. Trans,Trans-Farnesyl-Diphosphate:Isopentenyl-Diphosphate Farnesyltranstransferase (rxn38099_c), EC 2.5.1.29
   Isopentenyldiphosphate + Farnesyldiphosphate → Geranylgeranyl diphosphate + PPi + H+  (cytosol)
   Genes: gva:HMPREF0424_0690

5. Isopentenylpyrophosphate Isomerase (rxn19936_c), EC 5.3.3.2
   Isopentenyldiphosphate ⇌ DMAPP  (cytosol)
   Genes: gva:HMPREF0424_0314

6. (E)-4-hydroxy-3-methylbut-2-en-1-yl diphosphate reductase (rxn19956_c), EC 1.17.1.2
   NADPH + H+ + 1-Hydroxy-2-methyl-2-butenyl 4-diphosphate → H2O + NADP + Isopentenyldiphosphate  (cytosol)
   Genes: mtho:MOTHE_c13140

7. Di-Trans,Poly-Cis-Decaprenyl-Diphosphate:Isopentenyl-Diphosphate (rxn32376_c), EC 2.5.1.31
   trans,trans,cis-Geranylgeranyl diphosphate + 7 Isopentenyldiphosphate → 7 PPi + 7 H+ + Bactoprenyl diphosphate  (cytosol)
   Genes: gva:HMPREF0424_0451

8. Atp:(R)-5-Diphosphomevalonate Carboxy-Lyase (Adding Atp; Isopentenyl-Diphosphate-Forming) (rxn00829_c), EC 4.1.1.33
   5-diphosphomevalonate + ATP → Isopentenyldiphosphate + ADP + Phosphate + CO2  (cytosol)
   Genes: gva:HMPREF0424_0313

9. Hydroxymethylglutaryl-Coa Reductase (rxn37685_c), EC 1.1.1.88
   Mevalonic acid + 2 NAD + CoA ⇌ HMG-CoA + 2 NADH + 2 H+  (cytosol)
   Genes: gva:HMPREF0424_0360

Genes: gva:HMPREF0424_0690, mtho:MOTHE_c13140, gva:HMPREF0424_0451, gva:HMPREF0424_0313, gva:HMPREF0424_0360, gva:HMPREF0424_0314